Clusters of the STRING functional association network
Organism: Malassezia pachydermatis

Glycosylation, and GPI anchor metabolic process: Malapachy_1527, Malapachy_0066, Malapachy_2889, Malapachy_4133, ALG14, Malapachy_0587, Malapachy_1039, Malapachy_3328, Malapachy_1834, Malapachy_3294, Malapachy_0923, Malapachy_3641, Malapachy_1248, Malapachy_1343, Malapachy_1289, Malapachy_1675, Malapachy_2446, Malapachy_3321, Malapachy_3317, Malapachy_1622, Malapachy_2946, Malapachy_1509, Malapachy_0180, Malapachy_4040, Malapachy_0750, Malapachy_1245, Malapachy_2128, Malapachy_0927, Malapachy_2262, Malapachy_3575, Malapachy_2363, Malapachy_3040, Malapachy_3170, Malapachy_3583, Malapachy_1303, Malapachy_0549, Malapachy_1919, Malapachy_1849, Malapachy_3738, Malapachy_3981, Malapachy_0682, Malapachy_0669, Malapachy_0907, Malapachy_2538, Malapachy_2323, Malapachy_2314, Malapachy_2710, Malapachy_3486, Malapachy_3074, Malapachy_3418, Malapachy_0230, Malapachy_4035, Malapachy_0637, Malapachy_2935, Malapachy_3120
Protein glycosylation: Malapachy_1527, Malapachy_2889, Malapachy_4133, ALG14, Malapachy_0587, Malapachy_3328, Malapachy_1834, Malapachy_3294, Malapachy_1248, Malapachy_1343, Malapachy_1675, Malapachy_2446, Malapachy_3321, Malapachy_1622, Malapachy_2946, Malapachy_0180, Malapachy_1245, Malapachy_2262, Malapachy_3040, Malapachy_3170, Malapachy_1919, Malapachy_1849, Malapachy_3981, Malapachy_0669, Malapachy_3074, Malapachy_3418, Malapachy_0230, Malapachy_2935, Malapachy_3120
N-Glycan biosynthesis, and MIR motif: Malapachy_2889, Malapachy_4133, Malapachy_0587, Malapachy_3328, Malapachy_3294, Malapachy_1248, Malapachy_1343, Malapachy_2446, Malapachy_3321, Malapachy_1622, Malapachy_2946, Malapachy_0180, Malapachy_1245, Malapachy_3040, Malapachy_3170, Malapachy_1849, Malapachy_3981, Malapachy_0669, Malapachy_3074, Malapachy_0230, Malapachy_2935, Malapachy_3120
N-Glycan biosynthesis: Malapachy_3294, Malapachy_1248, Malapachy_1343, Malapachy_3321, Malapachy_1622, Malapachy_2946, Malapachy_3040, Malapachy_3170, Malapachy_1849, Malapachy_3981, Malapachy_0669, Malapachy_0230, Malapachy_2935, Malapachy_3120
Oligosaccharyltransferase complex: Malapachy_3294, Malapachy_2946, Malapachy_1849, Malapachy_0230, Malapachy_2935
Dolichol-linked oligosaccharide biosynthetic process: Malapachy_1248, Malapachy_1343, Malapachy_3321, Malapachy_3170, Malapachy_3120
Glucosidase II complex, and Mannose-6-phosphate receptor binding domain superfamily: Malapachy_2889, Malapachy_4133, Malapachy_0587, Malapachy_2446, Malapachy_0180
UDP-N-acetylglucosamine transferase complex, and Glycosyltransferase subfamily 4-like, N-terminal domain: Malapachy_1527, ALG14, Malapachy_1834, Malapachy_1675, Malapachy_2262, Malapachy_1919
Glycosylphosphatidylinositol (GPI)-anchor biosynthesis: Malapachy_0066, Malapachy_0923, Malapachy_3317, Malapachy_4040, Malapachy_0750, Malapachy_2128, Malapachy_0927, Malapachy_3575, Malapachy_2363, Malapachy_0549, Malapachy_3738, Malapachy_0682, Malapachy_0907, Malapachy_2538, Malapachy_2323, Malapachy_2314, Malapachy_3486, Malapachy_4035, Malapachy_0637
Caspase complex, and Mannose-ethanolamine phosphotransferase activity: Malapachy_0066, Malapachy_0923, Malapachy_0750, Malapachy_2128, Malapachy_3575, Malapachy_3738, Malapachy_0682, Malapachy_0907, Malapachy_2314, Malapachy_4035
Caspase complex: Malapachy_0066, Malapachy_0923, Malapachy_0750, Malapachy_3575, Malapachy_4035
Mixed, incl. COPII-mediated vesicle transport, and Polysaccharide metabolic process: Malapachy_1379, Malapachy_3938, Malapachy_1480, Malapachy_0769, Malapachy_1889, Malapachy_0464, Malapachy_0731, Malapachy_0848, Malapachy_1846, Malapachy_2599, Malapachy_3373, Malapachy_3525, Malapachy_1542, Malapachy_1670, Malapachy_1659, Malapachy_1960, Malapachy_2954, Malapachy_3284, Malapachy_4146, Malapachy_3871, Malapachy_4135, Malapachy_0919, Malapachy_2094, Malapachy_2492, Malapachy_2996, Malapachy_2456, Malapachy_3158, Malapachy_3241, Malapachy_2743, Malapachy_0387, Malapachy_0357, Malapachy_0444, Malapachy_1660, Malapachy_1722, Malapachy_3859, Malapachy_0653, Malapachy_1163, Malapachy_2140, Malapachy_2143, Malapachy_2741, Malapachy_3683, Malapachy_2943, Malapachy_2988, Malapachy_3353, Malapachy_1420, Malapachy_3717, Malapachy_1230, Malapachy_0888, Malapachy_1171, Malapachy_2687
Mannosyltransferase complex, and alpha-1,4-mannosyltransferase activity: Malapachy_3317, Malapachy_4040, Malapachy_0927, Malapachy_0549, Malapachy_2538
Mixed, incl. Endoplasmic reticulum exit site, and RlpA-like domain superfamily: Malapachy_1379, Malapachy_1480, Malapachy_1889, Malapachy_0464, Malapachy_0731, Malapachy_2599, Malapachy_3373, Malapachy_1670, Malapachy_1659, Malapachy_2954, Malapachy_3284, Malapachy_4146, Malapachy_2094, Malapachy_2456, Malapachy_3241, Malapachy_0444, Malapachy_1163, Malapachy_3683, Malapachy_3353, Malapachy_1420, Malapachy_0888, Malapachy_1171, Malapachy_2687
Protein targeting to ER, and EMC complex: Malapachy_0310, Malapachy_1516, Malapachy_1753, Malapachy_1573, Malapachy_0209, Malapachy_3819, Malapachy_3231, Malapachy_2947, Malapachy_0256, Malapachy_3697, Malapachy_0175, Malapachy_3721, Malapachy_2417, Malapachy_2168, Malapachy_3417, Malapachy_1681, Malapachy_4024, Malapachy_4199, Malapachy_0680, Malapachy_1095, Malapachy_2559, Malapachy_2402, Malapachy_2400, Malapachy_3078, Malapachy_3085, GET3, Malapachy_3168
Protein targeting to ER, and Protein insertion into ER membrane: Malapachy_0310, Malapachy_1516, Malapachy_1753, Malapachy_1573, Malapachy_0209, Malapachy_3819, Malapachy_3231, Malapachy_2947, Malapachy_0256, Malapachy_3721, Malapachy_2417, Malapachy_2168, Malapachy_4024, Malapachy_0680, Malapachy_2402, Malapachy_2400, Malapachy_3078, Malapachy_3085, GET3
Post-translational protein targeting to membrane, translocation, and Signal peptidase complex: Malapachy_0310, Malapachy_1516, Malapachy_1573, Malapachy_3819, Malapachy_3231, Malapachy_3721, Malapachy_2417, Malapachy_4024, Malapachy_2402, Malapachy_2400, Malapachy_3078, Malapachy_3085
Post-translational protein targeting to membrane, translocation: Malapachy_3819, Malapachy_3231, Malapachy_3721, Malapachy_2417, Malapachy_4024, Malapachy_3078, Malapachy_3085
Protein insertion into ER membrane: Malapachy_1753, Malapachy_0209, Malapachy_2947, Malapachy_0680, GET3
Mixed, incl. Endoplasmic reticulum exit site, and RlpA-like domain superfamily: Malapachy_1379, Malapachy_1480, Malapachy_0464, Malapachy_2599, Malapachy_3373, Malapachy_1659, Malapachy_2954, Malapachy_3284, Malapachy_2094, Malapachy_2456, Malapachy_3241, Malapachy_0444, Malapachy_1163, Malapachy_3683, Malapachy_3353, Malapachy_0888, Malapachy_1171, Malapachy_2687
EMC complex: Malapachy_0175, Malapachy_3417, Malapachy_1681, Malapachy_4199, Malapachy_1095
Mixed, incl. Thiolester hydrolase activity, and Tripartite DENN domain: Malapachy_1500, Malapachy_3008, Malapachy_3776, Malapachy_3749, Malapachy_2235, Malapachy_3416, Malapachy_2806, Malapachy_1632, Malapachy_3808, Malapachy_3972, Malapachy_2265, Malapachy_3377, Malapachy_3733
Palmitoyl hydrolase activity, and HotDog domain superfamily: Malapachy_3008, Malapachy_3776, Malapachy_2806, Malapachy_1632, Malapachy_3972, Malapachy_3733
Mixed, incl. Beta-glucan synthesis-associated protein Skn1/Kre6/Sbg1, and Protein Rot1: Malapachy_1648, Malapachy_1439, Malapachy_3915, Malapachy_4125, Malapachy_0206, Malapachy_0713, Malapachy_2942, Malapachy_2018, Malapachy_0734, Malapachy_0935, Malapachy_2229, Malapachy_1773
Beta-glucan synthesis-associated protein Skn1/Kre6/Sbg1, and Protein Rot1: Malapachy_4125, Malapachy_0713, Malapachy_0734, Malapachy_0935, Malapachy_1773
Endoplasmic reticulum exit site, and Cargo receptor activity: Malapachy_1379, Malapachy_0464, Malapachy_2599, Malapachy_3373, Malapachy_1659, Malapachy_2954, Malapachy_2456, Malapachy_3241, Malapachy_0444, Malapachy_2687
Mixed, incl. Iron chaperone activity, and Flavin containing amine oxidoreductase: Malapachy_1648, Malapachy_1439, Malapachy_2942, Malapachy_2018, Malapachy_2229
Mixed, incl. Atypical dual-specificity phosphatase Siw14-like, and Adaptation of signaling pathway: Malapachy_3786, Malapachy_1700, Malapachy_2060, Malapachy_1323, Malapachy_1721, Malapachy_0729, Malapachy_3267, Malapachy_2913, Malapachy_3945, Malapachy_3318, Malapachy_0027
Mixed, incl. Adaptation of signaling pathway, and Coiled-coil domain-containing protein 90-like: Malapachy_3786, Malapachy_0729, Malapachy_2913, Malapachy_3318, Malapachy_0027
Atypical dual-specificity phosphatase Siw14-like: Malapachy_1700, Malapachy_2060, Malapachy_1323, Malapachy_1721, Malapachy_3945
Endoplasmic reticulum exit site: Malapachy_1379, Malapachy_0464, Malapachy_2954, Malapachy_3241, Malapachy_2687
N-terminal protein acetyltransferase complex: Malapachy_3850, Malapachy_3997, Malapachy_3095, Malapachy_1302, Malapachy_1809, Malapachy_3494, Malapachy_3693, Malapachy_2562, Malapachy_3540, Malapachy_3581
N-terminal protein acetyltransferase complex: Malapachy_1302, Malapachy_1809, Malapachy_3494, Malapachy_2562, Malapachy_3540
Multivesicular body sorting pathway, and Transport of organic anions: Malapachy_4148, Malapachy_0030, Malapachy_0863, Malapachy_1175, Malapachy_0774, Malapachy_0719, Malapachy_2864, Malapachy_2028, Malapachy_1935, Malapachy_0158, Malapachy_3716, Malapachy_1949, Malapachy_0940, Malapachy_1107, Malapachy_0829, Malapachy_3041, Malapachy_0084, Malapachy_0029, Malapachy_0197, Malapachy_0025, Malapachy_1732, Malapachy_0655, Malapachy_0800, Malapachy_1268, Malapachy_2593, Malapachy_3357, Malapachy_3340, Malapachy_1354
ESCRT complex, and Sealing of the nuclear envelope (NE) by ESCRT-III: Malapachy_0863, Malapachy_1175, Malapachy_0774, Malapachy_2864, Malapachy_1935, Malapachy_0158, Malapachy_3716, Malapachy_0940, Malapachy_1107, Malapachy_0084, Malapachy_0197, Malapachy_0655, Malapachy_0800, Malapachy_1268, Malapachy_2593, Malapachy_3340, Malapachy_1354
ESCRT complex, and Vps4 oligomerisation, C-terminal: Malapachy_1175, Malapachy_0774, Malapachy_2864, Malapachy_0158, Malapachy_3716, Malapachy_1107, Malapachy_0084, Malapachy_0197, Malapachy_0655, Malapachy_0800, Malapachy_2593, Malapachy_1354
Snf7: Malapachy_2864, Malapachy_0158, Malapachy_0197, Malapachy_0800, Malapachy_1354
Transport of organic anions, and Rhomboid-like superfamily: Malapachy_0030, Malapachy_2028, Malapachy_3041, Malapachy_0029, Malapachy_3357
Mixed, incl. Lysine methyltransferase, and Serotonin and melatonin biosynthesis: Malapachy_0565, EFM4, Malapachy_3897, Malapachy_1972, Malapachy_3037, Malapachy_3046, Malapachy_1053, Malapachy_0287, Malapachy_0071, Malapachy_4082, Malapachy_4248, EFM7, Malapachy_2846, Malapachy_1525, Malapachy_3916, Malapachy_1119, Malapachy_3530, Malapachy_3533, Malapachy_3543, Malapachy_3189
Protein methylation, and Serotonin and melatonin biosynthesis: EFM4, Malapachy_3897, Malapachy_1972, Malapachy_3037, Malapachy_1053, Malapachy_0287, Malapachy_0071, Malapachy_4082, EFM7, Malapachy_1525, Malapachy_3916, Malapachy_1119, Malapachy_3530, Malapachy_3543, Malapachy_3189
